acyl carrier protein metabolism

Organism: Coccomyxa subellipsoidea C-169
Source: CsubellipsoideaCyc 1.0 (computationally predicted pathway/genome database)

Reaction steps:
1. a soluble [acyl-carrier protein] + H2O => 4'-phosphopantetheine + a soluble apo-[acyl-carrier protein] + H+ (EC 3.1.4.14; 3.1.4.14-RXN)
   no enzyme is linked to this step in the database
   follows step 2
2. a soluble apo-[acyl-carrier protein] + coenzyme A => adenosine 3',5'-bisphosphate + a soluble [acyl-carrier protein] + H+ (EC 2.7.8.7; HOLO-ACP-SYNTH-RXN)
   enzyme: holo-[acyl-carrier-protein] synthase, encoded by 55677, 28384; evidence: computational

Genes (2): 55677, 28384

Identifier: PWY-6012
Synonyms: [acp] metabolism; ACP metabolism
Pathway class: Metabolite Interconversion; Cofactor, Carrier, and Vitamin Biosynthesis
Evidence: curator inference

Summary:
Supporting evidence for this pathway in Coccomyxa subellipsoidea C-169: This pathway is on the list of Ubiquitous Plant Pathways, which includes pathways that are thought to be present in all or most land plants. 

Summary from MetaCyc:

All polyketide synthases, fatty-acid synthases and non-ribosomal peptide synthases require post-translational modification of their constituent acyl-carrier-protein (ACP) domains to become catalytically active. The inactive apo-proteins are converted into their active holo-forms by transfer of the 4'-phosphopantetheine moiety of coenzyme A to the side chain hydroxy group of a conserved serine residue in each ACP domain. The activation is catalyzed by EC 2.7.8.7

Found only in some bacteria, a dedicated enzyme, EC 3.1.4.14, catalyzes the removal of the 4-phosphopantetheinyl moiety from holo-ACP. The enzyme from Escherichia coli has been characterized, and found not to be essential for growth. Its physiological role is still unknown [PMID 16107329].
